Organism: Chenopodium quinoa
Source: MapMan bin assignment (PLAZA 5.0)

Genes assigned to this bin (4):
AUR62002522, AUR62023672, AUR62024899, AUR62030640

MapMan bin: RNA biosynthesis > transcriptional regulation > bZIP  transcription factor superfamily > transcription factor (HY5)
Identifier: 15.5.4.3
Parent bin: RNA biosynthesis > transcriptional regulation > bZIP  transcription factor superfamily
